TRNA-queuosine biosynthesis in Aureimonas flava

Class: tRNA modification. Proteins placed by automatic annotation (unreviewed entries).

Member: preQ1 synthase (EC 1.7.1.13). Genes: queF (D3218_15570, A0A3A1WJS1)
  7-aminomethyl-7-carbaguanine + 2 NADP(+) = 7-cyano-7-carbaguanine + 2 NADPH + 3 H(+) [RHEA:13409]
Member: tRNA-guanosine(34) preQ1 transglycosylase (EC 2.4.2.29). Genes: tgt (D3218_19345, A0A3A1WE02)
  7-aminomethyl-7-carbaguanine + guanosine(34) in tRNA = 7-aminomethyl-7-carbaguanosine(34) in tRNA + guanine [RHEA:24104]
Member: S-adenosylmethionine:tRNA ribosyltransferase-isomerase (EC 2.4.99.17). Genes: queA (D3218_19350, A0A3A1WE37)
  7-aminomethyl-7-carbaguanosine(34) in tRNA + S-adenosyl-L-methionine = epoxyqueuosine(34) in tRNA + adenine + L-methionine + 2 H(+) [RHEA:32155]
Member: epoxyqueuosine reductase (EC 1.17.99.6). Genes: queG (D3218_13595, A0A3A1WGI1)
  epoxyqueuosine(34) in tRNA + AH2 = queuosine(34) in tRNA + A + H2O [RHEA:32159]
